Organism: Mangrovivirga cuniculi R1DC9, genome GCF_005166025.1 (Bacteroidota); 5 of 5 orthologous groups of one pathway present.

- GcvP1, Glycine cleavage system protein P (pyridoxal-binding), N-terminal domain (COG0403; EC 1.4.4.2): DCC35_RS01625 (WP_137089144.1, 971 aa)
  N(6)-[(R)-lipoyl]-L-lysyl-[glycine-cleavage complex H protein] + glycine + H(+) = N(6)-[(R)-S(8)-aminomethyldihydrolipoyl]-L-lysyl-[glycine-cleavage complex H protein] + CO2
- GcvP2, Glycine cleavage system protein P (pyridoxal-binding), C-terminal domain (COG1003; EC 1.4.4.2): DCC35_RS01625 (WP_137089144.1, 971 aa)
  N(6)-[(R)-lipoyl]-L-lysyl-[glycine-cleavage complex H protein] + glycine + H(+) = N(6)-[(R)-S(8)-aminomethyldihydrolipoyl]-L-lysyl-[glycine-cleavage complex H protein] + CO2
- GcvT, Glycine cleavage system protein T (aminomethyltransferase) (COG0404; EC 2.1.2.10): DCC35_RS17975 (WP_137092106.1, 363 aa)
  N(6)-[(R)-S(8)-aminomethyldihydrolipoyl]-L-lysyl-[protein] + (6S)-5,6,7,8-tetrahydrofolate = N(6)-[(R)-dihydrolipoyl]-L-lysyl-[protein] + (6R)-5,10-methylene-5,6,7,8-tetrahydrofolate + NH4(+)
- GcvH, Glycine cleavage system protein H (lipoate-binding) (COG0509): DCC35_RS06045 (WP_137089935.1, 125 aa)
- Lpd, Dihydrolipoyl dehydrogenase (COG1249; EC 1.8.1.4): DCC35_RS00095 (WP_137088861.1, 466 aa), DCC35_RS05565 (WP_175402896.1, 465 aa), DCC35_RS15130 (WP_137091598.1, 500 aa)
  N(6)-[(R)-dihydrolipoyl]-L-lysyl-[protein] + NAD(+) = N(6)-[(R)-lipoyl]-L-lysyl-[protein] + NADH + H(+)

Pathway or system: Glycine cleavage.
